# Purine metabolism - Vermiphilus pyriformis
KEGG pathway vpm00230
Organism: Vermiphilus pyriformis (Prokaryotes > Bacteria > Bacteria incertae sedis > Vermiphilus)
The steps and any description are KEGG's general ones. This genome's genes are matched to them by orthology.
Class: Metabolism > Nucleotide metabolism

## Deoxyribonucleotide biosynthesis, ADP/GDP/CDP/UDP => dATP/dGTP/dCTP/dUTP (module M00053, complete in this genome)
1) ADP => dADP. dADP + Thioredoxin disulfide + H2O <=> Thioredoxin + ADP (R02017, EC 1.17.4.1). Catalysed by ribonucleoside-diphosphate reductase alpha chain: KG892_03925; ribonucleoside-diphosphate reductase beta chain: KG892_03930.
2) dADP <=> dATP. ATP + dADP <=> ADP + dATP (R01137, EC 2.7.4.6). Catalysed by nucleoside-diphosphate kinase: ndk (KG892_04125).
3) New starting compound: GDP => dGDP. dGDP + Thioredoxin disulfide + H2O <=> GDP + Thioredoxin (R02019, EC 1.17.4.1). Catalysed by ribonucleoside-diphosphate reductase alpha chain: KG892_03925; ribonucleoside-diphosphate reductase beta chain: KG892_03930.
4) dGDP <=> dGTP. ATP + dGDP <=> ADP + dGTP (R01857, EC 2.7.4.6). Catalysed by nucleoside-diphosphate kinase: ndk.
5) New starting compound: CDP => dCDP. dCDP + Thioredoxin disulfide + H2O <=> Thioredoxin + CDP (R02024, EC 1.17.4.1). Catalysed by ribonucleoside-diphosphate reductase alpha chain: KG892_03925; ribonucleoside-diphosphate reductase beta chain: KG892_03930.
6) dCDP => dCTP. ATP + dCDP <=> ADP + dCTP (R02326, EC 2.7.4.6). Catalysed by nucleoside-diphosphate kinase: ndk.
7) New starting compound: UDP => dUDP. dUDP + Thioredoxin disulfide + H2O <=> Thioredoxin + UDP (R02018, EC 1.17.4.1). Catalysed by ribonucleoside-diphosphate reductase alpha chain: KG892_03925; ribonucleoside-diphosphate reductase beta chain: KG892_03930.
8) dUDP => dUTP. ATP + dUDP <=> ADP + dUTP (R02331, EC 2.7.4.6). Catalysed by nucleoside-diphosphate kinase: ndk.

## Adenine ribonucleotide biosynthesis, IMP => ADP,ATP (module M00049, partly present)
1) IMP => N6-(1,2-Dicarboxyethyl)-AMP. Reaction R01135. No gene is listed for this step.
2) N6-(1,2-Dicarboxyethyl)-AMP => AMP. Reaction R01083. No gene is listed for this step.
3) AMP <=> ADP. ATP + AMP <=> 2 ADP (R00127, EC 2.7.4.3). Catalysed by adenylate kinase: KG892_05405.
4) ADP <=> ATP. ATP + NDP <=> ADP + Nucleoside triphosphate (R00331, EC 2.7.4.6). Catalysed by nucleoside-diphosphate kinase: ndk.

## Guanine ribonucleotide biosynthesis, IMP => GDP,GTP (module M00050, partly present)
1) IMP => Xanthosine 5'-phosphate. Reaction R01130. No gene is listed for this step.
2) Xanthosine 5'-phosphate => GMP. Reaction R01230 or R01231. No gene is listed for this step.
3) GMP <=> GDP. ATP + GMP <=> ADP + GDP (R00332, EC 2.7.4.8). Catalysed by guanylate kinase: gmk (KG892_04710).
4) GDP <=> GTP. ATP + GDP <=> ADP + GTP (R00330, EC 2.7.4.6). Catalysed by nucleoside-diphosphate kinase: ndk.

## Further reactions
  Adenosine => Inosine. Adenosine + H2O <=> Inosine + Ammonia (R01560, EC 3.5.4.4). Catalysed by purine-nucleoside/S-methyl-5'-thioadenosine phosphorylase / adenosine deaminase: pgeF (KG892_03500).
  Inosine <=> Hypoxanthine. Inosine + Orthophosphate <=> Hypoxanthine + alpha-D-Ribose 1-phosphate (R01863, EC 2.4.2.1). Catalysed by purine-nucleoside/S-methyl-5'-thioadenosine phosphorylase / adenosine deaminase: pgeF.
  Guanosine <=> Guanine. Guanosine + Orthophosphate <=> Guanine + alpha-D-Ribose 1-phosphate (R02147, EC 2.4.2.1). Catalysed by purine-nucleoside/S-methyl-5'-thioadenosine phosphorylase / adenosine deaminase: pgeF.
  dAMP <=> dADP. ATP + dAMP <=> ADP + dADP (R01547, EC 2.7.4.3). Catalysed by adenylate kinase: KG892_05405.
  Adenosine <=> Adenine. Adenosine + Orthophosphate <=> Adenine + alpha-D-Ribose 1-phosphate (R01561, EC 2.4.2.1). Catalysed by purine-nucleoside/S-methyl-5'-thioadenosine phosphorylase / adenosine deaminase: pgeF.
  dGMP <=> dGDP. ATP + dGMP <=> ADP + dGDP (R02090, EC 2.7.4.8). Catalysed by guanylate kinase: gmk.
  dZMP => dZDP. dZMP + ATP <=> dZDP + ADP (R12852, EC 2.7.4.8). Catalysed by guanylate kinase: gmk.
  dZDP => dZTP. dZDP + ATP <=> dZTP + ADP (R12853, EC 2.7.4.6). Catalysed by nucleoside-diphosphate kinase: ndk.
  IDP <=> ITP. ATP + IDP <=> ADP + ITP (R00722, EC 2.7.4.6). Catalysed by nucleoside-diphosphate kinase: ndk.
  alpha-D-Ribose 1-phosphate <=> D-Ribose 5-phosphate (R01057, EC 5.4.2.2). Catalysed by phosphomannomutase / phosphoglucomutase: KG892_05465.
  dIDP <=> dITP. ATP + dIDP <=> ADP + dITP (R03530, EC 2.7.4.6). Catalysed by nucleoside-diphosphate kinase: ndk.
  2',3'-Cyclic AMP => 3'-AMP. 2',3'-Cyclic AMP + H2O <=> 3'-AMP (R03537, EC 3.1.4.16). Catalysed by 2',3'-cyclic-nucleotide 2'-phosphodiesterase: KG892_00795.
  2',3'-Cyclic GMP => Guanosine 3'-phosphate. 2',3'-Cyclic GMP + H2O <=> Guanosine 3'-phosphate (R05135, EC 3.1.4.16). Catalysed by 2',3'-cyclic-nucleotide 2'-phosphodiesterase: KG892_00795.

## Modules complete in this genome
  Deoxyribonucleotide biosynthesis, ADP/GDP/CDP/UDP => dATP/dGTP/dCTP/dUTP (M00053)
